Organism: Chryseolinea soli KIS68-18, genome GCF_003589925.1 (Bacteroidota); 7 of 9 orthologous groups of one pathway present.

- NadC, Nicotinate-nucleotide pyrophosphorylase (COG0157; EC 2.4.2.19): D4L85_RS08825 (WP_119753979.1, 285 aa)
- PncB, Nicotinate phosphoribosyltransferase (COG1488; EC 6.3.4.21): D4L85_RS07580 (WP_119753759.1, 477 aa)
- NadD, Nicotinate mononucleotide adenylyltransferase (COG1057; EC 2.7.7.18): D4L85_RS10780 (WP_073134215.1, 195 aa)
- NadE, NAD+ synthase (COG0171; EC 6.3.1.5): D4L85_RS31275 (WP_119758045.1, 609 aa)
- NadR, Nicotinamide mononucleotide adenylyltransferase (COG1056; EC 2.7.7.1): D4L85_RS06680 (WP_119753574.1, 321 aa), D4L85_RS07585 (WP_119753760.1, 298 aa)
- PncC, Nicotinamide mononucleotide deamidase (COG1546; EC 3.5.1.42): D4L85_RS14455 (WP_119754961.1, 436 aa)
- NadR3, Ribosylnicotinamide kinase (COG3172; EC 2.7.1.22): D4L85_RS06680 (WP_119753574.1, 321 aa), D4L85_RS11020 (WP_119754356.1, 170 aa)
Not found in this genome: NadB (COG0029), NadA (COG0379)

Pathway or system: NAD biosynthesis.
